Protoporphyrin-IX biosynthesis in Erythrobacter neustonensis

Class: Porphyrin-containing compound metabolism. Proteins placed by automatic annotation (unreviewed entries).

Sub-pathway: 5-aminolevulinate from glycine
Step 1 of 1: 5-aminolevulinate synthase (EC 2.3.1.37). Genes: A9D12_01420 (A0A192D252), A9D12_10820 (A0A192D4E6)
  succinyl-CoA + glycine + H(+) = 5-aminolevulinate + CO2 + CoA [RHEA:12921]

Sub-pathway: coproporphyrinogen-III from 5-aminolevulinate
Step 1 of 4: porphobilinogen synthase (EC 4.2.1.24). Genes: A9D12_04395 (A0A192D2H4)
  2 5-aminolevulinate = porphobilinogen + 2 H2O + H(+) [RHEA:24064]
Step 2 of 4: hydroxymethylbilane synthase (EC 2.5.1.61). Genes: A9D12_00825 (A0A192D882)
  4 porphobilinogen + H2O = hydroxymethylbilane + 4 NH4(+) [RHEA:13185]
Step 4 of 4: uroporphyrinogen decarboxylase (EC 4.1.1.37). Genes: hemE (A9D12_04525, A0A192D326)
  uroporphyrinogen III + 4 H(+) = coproporphyrinogen III + 4 CO2 [RHEA:19865]

Sub-pathway: protoporphyrinogen-IX from coproporphyrinogen-III (AdoMet route)
Step 1 of 1: coproporphyrinogen dehydrogenase (EC 1.3.98.3). Genes: A9D12_08440 (A0A192D4K8)
  coproporphyrinogen III + 2 S-adenosyl-L-methionine = protoporphyrinogen IX + 2 5'-deoxyadenosine + 2 L-methionine + 2 CO2 [RHEA:15425]

Sub-pathway: protoporphyrin-IX from protoporphyrinogen-IX
Step 1 of 1. Genes: A9D12_04520 (A0A192D2W3)
  protoporphyrinogen IX + 3 A = protoporphyrin IX + 3 AH2 [RHEA:62000]
